EMBL GEMs Desulfohalobium retbaense DSM 5692: Purine and Pyrimidine Biosynthesis
Organism: Desulfohalobium retbaense DSM 5692
21 reactions and 21 genes.
The model file names no subsystems; reactions are grouped by the subsystem or pathway that their identifiers have in BiGG, VMH, KEGG or MetaCyc, so a group may be only a fragment of its pathway.

reaction | equation | compartment | EC | gene rule | PMID
ADSS: Adenylosuccinate synthase | L-Aspartate + GTP + IMP => N6-(1,2-Dicarboxyethyl)-AMP + GDP + 2 H+ + Phosphate | cytosol | 6.3.4.4 | WP_015752714.1 | -
ADSL1r: Adenylsuccinate lyase | N6-(1,2-Dicarboxyethyl)-AMP <=> AMP + Fumarate | cytosol | 4.3.2.2 | WP_015752880.1 | -
ADSL2r: Adenylosuccinate lyase | (S)-2-[5-Amino-1-(5-phospho-D-ribosyl)imidazole-4-carboxamido]succinate <=> 5-Amino-1-(5-Phospho-D-ribosyl)imidazole-4-carboxamide + Fumarate | cytosol | 4.3.2.2 | WP_015752880.1 | -
AICART: Phosphoribosylaminoimidazolecarboxamide formyltransferase | 10-Formyltetrahydrofolate + 5-Amino-1-(5-Phospho-D-ribosyl)imidazole-4-carboxamide <=> 5-Formamido-1-(5-phospho-D-ribosyl)imidazole-4-carboxamide + 5,6,7,8-Tetrahydrofolate | cytosol | 2.1.2.3 | WP_015752707.1 | -
IMPC: IMP cyclohydrolase | H2O + IMP <=> 5-Formamido-1-(5-phospho-D-ribosyl)imidazole-4-carboxamide | cytosol | 3.5.4.10 | WP_015752707.1 | -
GARFT: Phosphoribosylglycinamide formyltransferase | 10-Formyltetrahydrofolate + N1-(5-Phospho-D-ribosyl)glycinamide <=> N2-Formyl-N1-(5-phospho-D-ribosyl)glycinamide + H+ + 5,6,7,8-Tetrahydrofolate | cytosol | 2.1.2.2 | WP_015750714.1 | -
PRFGS: Phosphoribosylformylglycinamidine synthase | ATP + N2-Formyl-N1-(5-phospho-D-ribosyl)glycinamide + L-Glutamine + H2O => ADP + 2-(Formamido)-N1-(5-phospho-D-ribosyl)acetamidine + L-Glutamate + H+ + Phosphate | cytosol | 6.3.5.3 | WP_015752035.1 and WP_015752827.1 | -
PRAIS: Phosphoribosylaminoimidazole synthase | ATP + 2-(Formamido)-N1-(5-phospho-D-ribosyl)acetamidine => ADP + 5-amino-1-(5-phospho-D-ribosyl)imidazole + 2 H+ + Phosphate | cytosol | 6.3.3.1 | WP_015751182.1 | -
AIRC2: Phosphoribosylaminoimidazole carboxylase | 5-amino-1-(5-phospho-D-ribosyl)imidazole + ATP + Bicarbonate => 5-phosphoribosyl-5-carboxyaminoimidazole + ADP + H+ + Phosphate | cytosol | 6.3.4.18 | WP_015752457.1 | -
AIRC3: Phosphoribosylaminoimidazole carboxylase (mutase rxn) | 5-amino-1-(5-phospho-D-ribosyl)imidazole-4-carboxylate <=> 5-phosphoribosyl-5-carboxyaminoimidazole | cytosol | 5.4.99.18 | WP_015750681.1 or WP_015752457.1 | -
ASPCT: Aspartate carbamoyltransferase | L-Aspartate + Carbamoyl phosphate => N-Carbamoyl-L-aspartate + H+ + Phosphate | cytosol | 2.1.3.2 | WP_015751074.1 or WP_041282029.1 | -
DHORTS: Dihydroorotase | (S)-Dihydroorotate + H2O <=> N-Carbamoyl-L-aspartate + H+ | cytosol | 3.5.2.3 | WP_015751074.1 or WP_015752666.1 | -
CTPS2: CTP synthase (glutamine) | ATP + L-Glutamine + H2O + UTP => ADP + CTP + L-Glutamate + 2 H+ + Phosphate | cytosol | 6.3.4.2 | WP_015752034.1 | -
IMPD: IMP dehydrogenase | H2O + IMP + Nicotinamide adenine dinucleotide => H+ + Nicotinamide adenine dinucleotide - reduced + Xanthosine 5'-phosphate | cytosol | 1.1.1.205 | WP_015750520.1 or WP_015751430.1 | -
GMPS: GMP synthase | ATP + Ammonium + Xanthosine 5'-phosphate => AMP + GMP + 2 H+ + Diphosphate | cytosol | 6.3.5.2 | WP_015751431.1 | -
GMPS2: GMP synthase | ATP + L-Glutamine + H2O + Xanthosine 5'-phosphate => AMP + L-Glutamate + GMP + 2 H+ + Diphosphate | cytosol | 6.3.5.2 | WP_015751431.1 | -
OMPDC: Orotidine-5'-phosphate decarboxylase | H+ + Orotidine 5'-phosphate => CO2 + UMP | cytosol | 4.1.1.23 | WP_015750754.1 | -
ORPT: Orotate phosphoribosyltransferase | Orotidine 5'-phosphate + Diphosphate <=> Orotate + 5-Phospho-alpha-D-ribose 1-diphosphate | cytosol | 2.4.2.10 | WP_015752879.1 | -
GLUPRT: Glutamine phosphoribosyldiphosphate amidotransferase | L-Glutamine + H2O + 5-Phospho-alpha-D-ribose 1-diphosphate => L-Glutamate + Diphosphate + 5-Phospho-beta-D-ribosylamine | cytosol | 2.4.2.14 | WP_041281817.1 | -
PRAGSr: Phosphoribosylglycinamide synthase | ATP + Glycine + 5-Phospho-beta-D-ribosylamine <=> ADP + N1-(5-Phospho-D-ribosyl)glycinamide + H+ + Phosphate | cytosol | 6.3.4.13 | WP_015750682.1 | -
PRASCSi: Phosphoribosylaminoimidazolesuccinocarboxamide synthase | 5-amino-1-(5-phospho-D-ribosyl)imidazole-4-carboxylate + L-Aspartate + ATP => (S)-2-[5-Amino-1-(5-phospho-D-ribosyl)imidazole-4-carboxamido]succinate + ADP + H+ + Phosphate | cytosol | 6.3.2.6 | WP_015751550.1 | -